Organism: Populus trichocarpa
Source: MapMan bin assignment (PLAZA 5.0)

Genes assigned to this bin (3):
- LOC7494288 (transcription initiation factor TFIID subunit 14b)
- LOC7453610 (transcription initiation factor TFIID subunit 14b)
- LOC7480178 (transcription initiation factor TFIID subunit 14b)

MapMan bin: RNA biosynthesis > RNA polymerase II-dependent transcription > transcription co-activation > TFIId complex > component TAF14
Identifier: 15.3.4.2.9
Parent bin: RNA biosynthesis > RNA polymerase II-dependent transcription > transcription co-activation > TFIId complex
